A KEGG organism pathway
Organism: Limnobacter thiooxidans (Prokaryotes > Bacteria > Betaproteobacteria > Limnobacter)
The steps and any description are KEGG's general ones. This genome's genes are matched to them by orthology.

Reactions:
- di-trans,poly-cis-Undecaprenyl diphosphate => di-trans,poly-cis-Undecaprenyl phosphate. di-trans,poly-cis-Undecaprenyl diphosphate + H2O <=> di-trans,poly-cis-Undecaprenyl phosphate + Orthophosphate (R05627, EC 3.6.1.27). Catalysed by undecaprenyl-diphosphatase: RGQ30_30770.

This pathway is Teichoic acid biosynthesis - Limnobacter thiooxidans.
KEGG pathway lto00552
Class: Metabolism > Glycan biosynthesis and metabolism
